Protein homeostasis > ubiquitin-proteasome system > membrane-associated protein degradation > ER-associated protein degradation (ERAD) > HRD1 E3 ubiquitin ligase complex
Setaria italica, MapMan bin assignment (PLAZA 5.0)

Identifier: 19.2.4.2.1
Parent bin: Protein homeostasis > ubiquitin-proteasome system > membrane-associated protein degradation > ER-associated protein degradation (ERAD)
Child terms with annotated genes: Protein homeostasis > ubiquitin-proteasome system > membrane-associated protein degradation > ER-associated protein degradation (ERAD) > HRD1 E3 ubiquitin ligase complex > E3 ubiquitin ligase component HRD1 (2); Protein homeostasis > ubiquitin-proteasome system > membrane-associated protein degradation > ER-associated protein degradation (ERAD) > HRD1 E3 ubiquitin ligase complex > E2 ubiquitin-conjugating component Ubc7/13/14 (2); Protein homeostasis > ubiquitin-proteasome system > membrane-associated protein degradation > ER-associated protein degradation (ERAD) > HRD1 E3 ubiquitin ligase complex > adaptor protein component HRD3 (1); Protein homeostasis > ubiquitin-proteasome system > membrane-associated protein degradation > ER-associated protein degradation (ERAD) > HRD1 E3 ubiquitin ligase complex > substrate recruitment component OS9 (1); Protein homeostasis > ubiquitin-proteasome system > membrane-associated protein degradation > ER-associated protein degradation (ERAD) > HRD1 E3 ubiquitin ligase complex > associated plant-specific component EBS7 (1); Protein homeostasis > ubiquitin-proteasome system > membrane-associated protein degradation > ER-associated protein degradation (ERAD) > HRD1 E3 ubiquitin ligase complex > associated plant-specific component PAWH (1)

Protein homeostasis > ubiquitin-proteasome system > membrane-associated protein degradation > ER-associated protein degradation (ERAD) > HRD1 E3 ubiquitin ligase complex > E3 ubiquitin ligase component HRD1 (2):
Seita.1G209600, Seita.4G131700

Protein homeostasis > ubiquitin-proteasome system > membrane-associated protein degradation > ER-associated protein degradation (ERAD) > HRD1 E3 ubiquitin ligase complex > E2 ubiquitin-conjugating component Ubc7/13/14 (2):
- Seita.3G216600
- Seita.5G375700

Protein homeostasis > ubiquitin-proteasome system > membrane-associated protein degradation > ER-associated protein degradation (ERAD) > HRD1 E3 ubiquitin ligase complex > adaptor protein component HRD3 (1):
- Seita.9G463000

Protein homeostasis > ubiquitin-proteasome system > membrane-associated protein degradation > ER-associated protein degradation (ERAD) > HRD1 E3 ubiquitin ligase complex > substrate recruitment component OS9 (1):
Seita.4G200900

Protein homeostasis > ubiquitin-proteasome system > membrane-associated protein degradation > ER-associated protein degradation (ERAD) > HRD1 E3 ubiquitin ligase complex > associated plant-specific component EBS7 (1):
- Seita.7G229400

Protein homeostasis > ubiquitin-proteasome system > membrane-associated protein degradation > ER-associated protein degradation (ERAD) > HRD1 E3 ubiquitin ligase complex > associated plant-specific component PAWH (1):
Seita.9G094300
